Organism: Brucella thiophenivorans. Proteins placed by automatic annotation (unreviewed entries).

Member: fructose-bisphosphate aldolase (EC 4.1.2.13). Genes: fba (CEV31_1910, A0A256FX58)
  beta-D-fructose 1,6-bisphosphate = D-glyceraldehyde 3-phosphate + dihydroxyacetone phosphate [RHEA:14729]

Pathway: Calvin cycle (carbohydrate biosynthesis) in Brucella thiophenivorans.
